Receptor: fshr
Organism: Danio rerio

Ligands in cell-cell communication lists:
1. cga: listed by CellChatDB, ConnectomeDB2025; FSH signalling; secreted signaling; KEGG: mmu04080; inferred from the human pair; PMID 12374801, 15662415
2. fshb: listed by ConnectomeDB2025; inferred from the human pair; PMID 10395410